# Lrrc40
Organism: Mus musculus (translated from human by orthology)
Identifier: A0A0R4J0W6

Regulation collected from pathway and interaction resources:
E2f4 (Transcription factor E2F4) regulates transcription of Lrrc40 [HTRIdb; PMID 17531812]